One subsystem of EMBL GEMs Nocardiopsis flavescens CGMCC 4 5723, a genome-scale metabolic model of Nocardiopsis flavescens CGMCC 4 5723: 16 reactions and 21 genes.
The model file names no subsystems; reactions are grouped by the subsystem or pathway that their identifiers have in BiGG, VMH, KEGG or MetaCyc, so a group may be only a fragment of its pathway.

reaction | equation | compartment | EC | gene rule | PMID
Allantoate amidinohydrolase  reversible | Allantoate + H2O <-> (-)-Ureidoglycolate + Urea | cytosol | 3.5.3.4 | WP_073376048.1 | -
Phosphoribosylpyrophosphate synthetase | ATP + Alpha-D-Ribose 5-phosphate <-> AMP + H+ + 5-Phospho-alpha-D-ribose 1-diphosphate | cytosol | 2.7.6.1 | WP_073375097.1 or WP_073376957.1 | -
ATP phosphoribosyltransferase | ATP + 5-Phospho-alpha-D-ribose 1-diphosphate -> Diphosphate + 1-(5-Phosphoribosyl)-ATP | cytosol | 2.4.2.17 | WP_073380677.1 | -
Phosphoribosyl-ATP pyrophosphatase | H2O + 1-(5-Phosphoribosyl)-ATP -> H+ + Diphosphate + 1-(5-Phosphoribosyl)-AMP | cytosol | 3.6.1.31 | WP_073380678.1 | -
Phosphoribosyl-AMP cyclohydrolase | H2O + 1-(5-Phosphoribosyl)-AMP -> 1-(5-Phosphoribosyl)-5-[(5-phosphoribosylamino)methylideneamino]imidazole-4-carboxamide | cytosol | 3.5.4.19 | WP_073378217.1 | -
1-(5-phosphoribosyl)-5-[(5-phosphoribosylamino)methylideneamino)imidazole-4-carboxamide isomerase | 1-(5-Phosphoribosyl)-5-[(5-phosphoribosylamino)methylideneamino]imidazole-4-carboxamide <-> 5-[(5-phospho-1-deoxyribulos-1-ylamino)methylideneamino]-1-(5-phosphoribosyl)imidazole-4-carboxamide | cytosol | 5.3.1.16 | WP_073378229.1 | -
Imidazole-glycerol-3-phosphate synthase | L-Glutamine + 5-[(5-phospho-1-deoxyribulos-1-ylamino)methylideneamino]-1-(5-phosphoribosyl)imidazole-4-carboxamide -> 5-Amino-1-(5-Phospho-D-ribosyl)imidazole-4-carboxamide + D-erythro-1-(Imidazol-4-yl)glycerol 3-phosphate + L-Glutamate + H+ | cytosol | 4.1.3.- | WP_073378227.1 | -
Imidazoleglycerol-phosphate dehydratase | D-erythro-1-(Imidazol-4-yl)glycerol 3-phosphate -> H2O + 3-(Imidazol-4-yl)-2-oxopropyl phosphate | cytosol | 4.2.1.19 | WP_073378233.1 | -
Histidinol-phosphate transaminase | L-Glutamate + 3-(Imidazol-4-yl)-2-oxopropyl phosphate -> 2-Oxoglutarate + L-Histidinol phosphate | cytosol | 2.6.1.9 | WP_073378235.1 or WP_073380155.1 or WP_084736911.1 | -
Histidinol-phosphatase | H2O + L-Histidinol phosphate -> L-Histidinol + Phosphate | cytosol | 3.1.3.15 | WP_073376623.1 | -
Histidinol dehydrogenase | H2O + L-Histidinol + 2 NAD+ -> 3 H+ + L-Histidine + 2 NADH | cytosol | 1.1.1.23 | WP_073378237.1 | -
Histidase r | L-Histidine -> Ammonium + Urocanate | cytosol | 4.3.1.3 | WP_073381175.1 or WP_073383594.1 or WP_084737392.1 | -
Urocanase | H2O + Urocanate -> 4-Imidazolone-5-propanoate | cytosol | 4.2.1.49 | WP_073381174.1 | -
Imidazolonepropionase | H2O + 4-Imidazolone-5-propanoate -> H+ + N-Formimidoyl-L-glutamate | cytosol | 3.5.2.7 | WP_073375976.1 or WP_073381172.1 | -
FORGLUIH | 2 H+ + H2O + N-Formimidoyl-L-glutamate -> Ammonia + N-Formyl-L-glutamate | cytosol | 3.5.3.13 | WP_073381173.1 | -
N-Formyl-L-glutamate amidohydrolase | H2O + N-Formyl-L-glutamate -> Formate + L-Glutamate + 2 H+ | cytosol | 3.5.1.68 | - | -

Subsystem: Histidine metabolism